MapMan bin: development > unspecified;minor CHO metabolism > others;protein > synthesis
Species: Chlamydomonas reinhardtii
Database: MapMan bin assignment (MapMan 3, JGI v5.5)
Parent bin: development > unspecified;minor CHO metabolism > others;protein
Child terms with annotated genes: development > unspecified;minor CHO metabolism > others;protein > synthesis > ribosome biogenesis (2)

development > unspecified;minor CHO metabolism > others;protein > synthesis > ribosome biogenesis (2):
- CHLRE_05g236250v5 (uncharacterized protein)
- CHLRE_08g364000v5 (uncharacterized protein)
